Organism: Homo sapiens
Evidence: text mining, prediction, high-throughput screens or automatic expansion of pathway diagrams; not curated as such by hand

Text-mined or predicted regulation:
- Transcription factors without a cited paper, each regulates transcription of [this gene product]: E2F1, E2F4, EGR1, ESR1, ETS1, FOS, FOXA1, HNF4A, PRDM14, SPI1, TFAP2C [PAZAR, DoRothEA confidence D]; NFYB [ENCODE-proximal]

Target: ZNF675
Identifier: Q8TD23
Protein name: Zinc finger protein 675